Tricarboxylic acid cycle in Echinococcus multilocularis

Class: Carbohydrate metabolism. Proteins placed by automatic annotation (unreviewed entries).

Sub-pathway: isocitrate from oxaloacetate
Step 1 of 2: citrate synthase (unknown stereospecificity) (EC 2.3.3.16); citrate (Si)-synthase (EC 2.3.3.1). Genes: EmuJ_001028500 (A0A068YK77)
  oxaloacetate + acetyl-CoA + H2O = citrate + CoA + H(+) [RHEA:16845]
Step 2 of 2: aconitate hydratase (EC 4.2.1.3). Genes: EmuJ_000158800 (A0A087VZY6)
  citrate = D-threo-isocitrate [RHEA:10336]

Sub-pathway: succinate from succinyl-CoA (ligase route)
Step 1 of 1: succinate--CoA ligase (ADP-forming) (EC 6.2.1.5); succinate--CoA ligase (GDP-forming) (EC 6.2.1.4). Genes: EmuJ_001199000 (A0A068XYV5), EmuJ_000519200 (A0A068XZR5)
  succinate + ATP + CoA = succinyl-CoA + ADP + phosphate [RHEA:17661]
  GTP + succinate + CoA = succinyl-CoA + GDP + phosphate [RHEA:22120]

Sub-pathway: fumarate from succinate (eukaryal route)
Step 1 of 1: succinate dehydrogenase (EC 1.3.5.1). Genes: EmuJ_000416200 (A0A068XXL3), EmuJ_000422600 (A0A068Y498), SDHA (A0A1Z4EAV8), SDHB1 (A0A1Z4EAX0)
  a quinone + succinate = fumarate + a quinol [RHEA:40523]

Not placed at a step:
Other members. Genes: EmuJ_000416100 (A0A068Y443), EmuJ_000818100 (A0A068Y734), SDHB2 (A0A1Z4EAX9)
